# beta-Alanine metabolism - Ruminococcus lactaris
KEGG pathway rlr00410
Organism: Ruminococcus lactaris (Prokaryotes > Bacteria > Clostridia > Mediterraneibacter)
Genes are placed on KEGG's reference pathway by orthology. The organism may not use every step.
Class: Metabolism > Metabolism of other amino acids

## Reactions
  beta-Alanine => Pantothenate. ATP + (R)-Pantoate + beta-Alanine <=> AMP + Diphosphate + Pantothenate (R02473, EC 6.3.2.1). Catalysed by pantoate--beta-alanine ligase: panC (NQ541_02440).
  L-Aspartate => beta-Alanine. L-Aspartate <=> beta-Alanine + CO2 (R00489, EC 4.1.1.11). Catalysed by aspartate 1-decarboxylase: NQ541_02445.
  3-Aminopropanal => beta-Alanine. 3-Aminopropanal + NAD+ + H2O <=> beta-Alanine + NADH + H+ (R00904, EC 1.2.1.3). Catalysed by aldehyde dehydrogenase (NAD+): NQ541_03380.
  4-Aminobutyraldehyde => 4-Aminobutanoate. 4-Aminobutyraldehyde + NAD+ + H2O <=> 4-Aminobutanoate + NADH + H+ (R02549, EC 1.2.1.3). Catalysed by aldehyde dehydrogenase (NAD+): NQ541_03380.
